Organism: Thioalkalivibrio nitratireducens DSM 14787. Proteins placed by automatic annotation (unreviewed entries).

Sub-pathway: IMP from 5-formamido-1-(5-phospho-D-ribosyl)imidazole-4-carboxamide
Step 1 of 1: IMP cyclohydrolase (EC 3.5.4.10); phosphoribosylaminoimidazolecarboxamide formyltransferase (EC 2.1.2.3). Genes: purH [H] (TVNIR_0233, L0DQV4)
  IMP + H2O = 5-formamido-1-(5-phospho-D-ribosyl)imidazole-4-carboxamide [RHEA:18445]
  (6R)-10-formyltetrahydrofolate + 5-amino-1-(5-phospho-beta-D-ribosyl)imidazole-4-carboxamide = 5-formamido-1-(5-phospho-D-ribosyl)imidazole-4-carboxamide + (6S)-5,6,7,8-tetrahydrofolate [RHEA:22192]

Sub-pathway: N(1)-(5-phospho-D-ribosyl)glycinamide from 5-phospho-alpha-D-ribose 1-diphosphate
Step 1 of 2: amidophosphoribosyltransferase (EC 2.4.2.14). Genes: purF [H] (TVNIR_1226, L0DTI7)
  5-phospho-beta-D-ribosylamine + L-glutamate + diphosphate = 5-phospho-alpha-D-ribose 1-diphosphate + L-glutamine + H2O [RHEA:14905]
Step 2 of 2: phosphoribosylamine--glycine ligase (EC 6.3.4.13). Genes: purD [H] (TVNIR_0232, L0DSG7)
  5-phospho-beta-D-ribosylamine + glycine + ATP = N(1)-(5-phospho-beta-D-ribosyl)glycinamide + ADP + phosphate + H(+) [RHEA:17453]

Sub-pathway: N(2)-formyl-N(1)-(5-phospho-D-ribosyl)glycinamide from N(1)-(5-phospho-D-ribosyl)glycinamide (10-formyl THF route)
Step 1 of 1: phosphoribosylglycinamide formyltransferase 1 (EC 2.1.2.2). Genes: purN [H] (TVNIR_3400, L0E325)
  N(1)-(5-phospho-beta-D-ribosyl)glycinamide + (6R)-10-formyltetrahydrofolate = N(2)-formyl-N(1)-(5-phospho-beta-D-ribosyl)glycinamide + (6S)-5,6,7,8-tetrahydrofolate + H(+) [RHEA:15053]

Sub-pathway: 5-amino-1-(5-phospho-D-ribosyl)imidazole from N(2)-formyl-N(1)-(5-phospho-D-ribosyl)glycinamide
Step 1 of 2: phosphoribosylformylglycinamidine synthase (EC 6.3.5.3). Genes: purL [H] (TVNIR_1832, L0DWS3)
  N(2)-formyl-N(1)-(5-phospho-beta-D-ribosyl)glycinamide + L-glutamine + ATP + H2O = 2-formamido-N(1)-(5-O-phospho-beta-D-ribosyl)acetamidine + L-glutamate + ADP + phosphate + H(+) [RHEA:17129]
Step 2 of 2: phosphoribosylformylglycinamidine cyclo-ligase (EC 6.3.3.1). Genes: purM [H] (TVNIR_3399, L0E1F2)
  2-formamido-N(1)-(5-O-phospho-beta-D-ribosyl)acetamidine + ATP = 5-amino-1-(5-phospho-beta-D-ribosyl)imidazole + ADP + phosphate + H(+) [RHEA:23032]

Sub-pathway: 5-amino-1-(5-phospho-D-ribosyl)imidazole-4-carboxylate from 5-amino-1-(5-phospho-D-ribosyl)imidazole (N5-CAIR route)
Step 1 of 2: 5-(carboxyamino)imidazole ribonucleotide synthase (EC 6.3.4.18). Genes: purK [H] (TVNIR_0348, L0DUM9)
  5-amino-1-(5-phospho-beta-D-ribosyl)imidazole + hydrogencarbonate + ATP = 5-carboxyamino-1-(5-phospho-D-ribosyl)imidazole + ADP + phosphate + 2 H(+) [RHEA:19317]
Step 2 of 2: 5-(carboxyamino)imidazole ribonucleotide mutase (EC 5.4.99.18). Genes: purE [H] (TVNIR_0347, L0DSU2)
  5-carboxyamino-1-(5-phospho-D-ribosyl)imidazole + H(+) = 5-amino-1-(5-phospho-D-ribosyl)imidazole-4-carboxylate [RHEA:13193]

Sub-pathway: 5-amino-1-(5-phospho-D-ribosyl)imidazole-4-carboxamide from 5-amino-1-(5-phospho-D-ribosyl)imidazole-4-carboxylate
Step 1 of 2: phosphoribosylaminoimidazolesuccinocarboxamide synthase (EC 6.3.2.6). Genes: purC [H] (TVNIR_0346, L0DR45)
  5-amino-1-(5-phospho-D-ribosyl)imidazole-4-carboxylate + L-aspartate + ATP = (2S)-2-[5-amino-1-(5-phospho-beta-D-ribosyl)imidazole-4-carboxamido]succinate + ADP + phosphate + 2 H(+) [RHEA:22628]
Step 2 of 2: adenylosuccinate lyase (EC 4.3.2.2). Genes: purB [H] (TVNIR_1570, L0DXX6)
  N(6)-(1,2-dicarboxyethyl)-AMP = fumarate + AMP [RHEA:16853]
  (2S)-2-[5-amino-1-(5-phospho-beta-D-ribosyl)imidazole-4-carboxamido]succinate = 5-amino-1-(5-phospho-beta-D-ribosyl)imidazole-4-carboxamide + fumarate [RHEA:23920]

Sub-pathway: formate from 10-formyl-5,6,7,8-tetrahydrofolate
Step 1 of 1: formyltetrahydrofolate deformylase (EC 3.5.1.10). Genes: purU [H] (TVNIR_1246, L0DTK6)
  (6R)-10-formyltetrahydrofolate + H2O = (6S)-5,6,7,8-tetrahydrofolate + formate + H(+) [RHEA:19833]

Pathway: IMP biosynthesis via de novo pathway (purine metabolism) in Thioalkalivibrio nitratireducens DSM 14787.
